Pathway: Histidine metabolism - Verrucomicrobia bacterium S94
KEGG pathway vbs00340
Organism: Verrucomicrobia bacterium S94 (Prokaryotes > Bacteria > Verrucomicrobiota > unclassified Verrucomicrobia)
The steps and any description are KEGG's general ones. This genome's genes are matched to them by orthology.
Class: Metabolism > Amino acid metabolism

[Histidine biosynthesis, PRPP => histidine (module M00026, partly present)]
Step 1: 5-Phospho-alpha-D-ribose 1-diphosphate <=> 1-(5-Phospho-D-ribosyl)-ATP. 1-(5-Phospho-D-ribosyl)-ATP + Diphosphate <=> ATP + 5-Phospho-alpha-D-ribose 1-diphosphate (R01071, EC 2.4.2.17). Catalysed by ATP phosphoribosyltransferase: EGM51_06650.
Step 2: 1-(5-Phospho-D-ribosyl)-ATP => Phosphoribosyl-AMP. Reaction R04035. No gene is listed for this step.
Step 3: Phosphoribosyl-AMP => 5-(5-Phospho-D-ribosylaminoformimino)-1-(5-phosphoribosyl)-imidazole-4-carboxamide. Reaction R04037. No gene is listed for this step.
Step 4: 5-(5-Phospho-D-ribosylaminoformimino)-1-(5-phosphoribosyl)-imidazole-4-carboxamide <=> N-(5'-Phospho-D-1'-ribulosylformimino)-5-amino-1-(5''-phospho-D-ribosyl)-4-imidazolecarboxamide (R04640, EC 5.3.1.16). Catalysed by phosphoribosylformimino-5-aminoimidazole carboxamide ribotide isomerase: hisA (EGM51_12045).
Step 5: N-(5'-Phospho-D-1'-ribulosylformimino)-5-amino-1-(5''-phospho-D-ribosyl)-4-imidazolecarboxamide => D-erythro-1-(Imidazol-4-yl)glycerol 3-phosphate. N-(5'-Phospho-D-1'-ribulosylformimino)-5-amino-1-(5''-phospho-D-ribosyl)-4-imidazolecarboxamide + L-Glutamine <=> D-erythro-1-(Imidazol-4-yl)glycerol 3-phosphate + 1-(5'-Phosphoribosyl)-5-amino-4-imidazolecarboxamide + L-Glutamate (R04558, EC 4.3.2.10). Catalysed by imidazole glycerol-phosphate synthase subunit HisF: hisF (EGM51_07015); imidazole glycerol-phosphate synthase subunit HisH: hisH (EGM51_13890).
Step 6: D-erythro-1-(Imidazol-4-yl)glycerol 3-phosphate => 3-(Imidazol-4-yl)-2-oxopropyl phosphate. D-erythro-1-(Imidazol-4-yl)glycerol 3-phosphate <=> 3-(Imidazol-4-yl)-2-oxopropyl phosphate + H2O (R03457, EC 4.2.1.19). Catalysed by imidazoleglycerol-phosphate dehydratase: hisB (EGM51_13900).
Step 7: 3-(Imidazol-4-yl)-2-oxopropyl phosphate <=> L-Histidinol phosphate. L-Histidinol phosphate + 2-Oxoglutarate <=> 3-(Imidazol-4-yl)-2-oxopropyl phosphate + L-Glutamate (R03243, EC 2.6.1.9). Catalysed by histidinol-phosphate aminotransferase: EGM51_06465, hisC (EGM51_01635).
Step 8: L-Histidinol phosphate => L-Histidinol. Reaction R03013. No gene is listed for this step.
Step 9: L-Histidinol => L-Histidinal. L-Histidinol + NAD+ <=> L-Histidinal + NADH + H+ (R03012, EC 1.1.1.23). Catalysed by histidinol dehydrogenase: hisD (EGM51_01630).
Step 10: L-Histidinal => L-Histidine. L-Histidinal + H2O + NAD+ <=> L-Histidine + NADH + H+ (R01163, EC 1.1.1.23). Catalysed by histidinol dehydrogenase: hisD.
